L-kynurenine degradation in Leifsonia soli

Class: Amino-acid degradation. Proteins placed by automatic annotation (unreviewed entries).

Sub-pathway: L-alanine and anthranilate from L-kynurenine
Step 1 of 1: kynureninase (EC 3.7.1.3). Genes: BJ963_002301 (A0A852T1S4)
  L-kynurenine + H2O = anthranilate + L-alanine + H(+) [RHEA:16813]
  3-hydroxy-L-kynurenine + H2O = 3-hydroxyanthranilate + L-alanine + H(+) [RHEA:25143]
